A KEGG organism pathway
Organism: Candidatus Bipolaricaulis sibiricus (Prokaryotes > Bacteria > Bacteria incertae sedis > Bipolaricaulis)
Projected from a reference pathway through KEGG orthologs, so not all of it need apply to this organism.

## Reaction sequence 1
1) GTP => 2,5-Diamino-6-(5-phospho-D-ribosylamino)pyrimidin-4(3H)-one. GTP + 4 H2O <=> Formate + 2,5-Diamino-6-(5-phospho-D-ribosylamino)pyrimidin-4(3H)-one + 2 Orthophosphate (R00425, EC 3.5.4.25). Catalysed by 3,4-dihydroxy 2-butanone 4-phosphate synthase / GTP cyclohydrolase II: BIP78_1654.
2) 2,5-Diamino-6-(5-phospho-D-ribosylamino)pyrimidin-4(3H)-one => 5-Amino-6-(5'-phosphoribosylamino)uracil. 2,5-Diamino-6-(5-phospho-D-ribosylamino)pyrimidin-4(3H)-one + H2O <=> 5-Amino-6-(5'-phosphoribosylamino)uracil + Ammonia (R03459, EC 3.5.4.26). Catalysed by diaminohydroxyphosphoribosylaminopyrimidine deaminase / 5-amino-6-(5-phosphoribosylamino)uracil reductase: BIP78_1585.
3) 5-Amino-6-(5'-phosphoribosylamino)uracil => 5-Amino-6-(5'-phospho-D-ribitylamino)uracil. 5-Amino-6-(5'-phospho-D-ribitylamino)uracil + NADP+ <=> 5-Amino-6-(5'-phosphoribosylamino)uracil + NADPH + H+ (R03458, EC 1.1.1.193). Catalysed by diaminohydroxyphosphoribosylaminopyrimidine deaminase / 5-amino-6-(5-phosphoribosylamino)uracil reductase: BIP78_1585.
4) 5-Amino-6-(5'-phospho-D-ribitylamino)uracil => 5-Amino-6-(1-D-ribitylamino)uracil. 5-Amino-6-(5'-phospho-D-ribitylamino)uracil + H2O <=> 5-Amino-6-(1-D-ribitylamino)uracil + Orthophosphate (R07280, EC 3.1.3.104). Catalysed by FMN hydrolase / 5-amino-6-(5-phospho-D-ribitylamino)uracil phosphatase: BIP78_0102.
5) New starting compound: D-Ribulose 5-phosphate => L-3,4-Dihydroxybutan-2-one 4-phosphate. D-Ribulose 5-phosphate <=> L-3,4-Dihydroxybutan-2-one 4-phosphate + Formate (R07281, EC 4.1.99.12). Catalysed by 3,4-dihydroxy 2-butanone 4-phosphate synthase / GTP cyclohydrolase II: BIP78_1654.
6) 5-Amino-6-(1-D-ribitylamino)uracil + L-3,4-Dihydroxybutan-2-one 4-phosphate => 6,7-Dimethyl-8-(D-ribityl)lumazine. 5-Amino-6-(1-D-ribitylamino)uracil + L-3,4-Dihydroxybutan-2-one 4-phosphate <=> 6,7-Dimethyl-8-(D-ribityl)lumazine + 2 H2O + Orthophosphate (R04457, EC 2.5.1.78). Catalysed by 6,7-dimethyl-8-ribityllumazine synthase: BIP78_1656.
7) 6,7-Dimethyl-8-(D-ribityl)lumazine => Riboflavin. 2 6,7-Dimethyl-8-(D-ribityl)lumazine <=> Riboflavin + 5-Amino-6-(1-D-ribitylamino)uracil (R00066, EC 2.5.1.9). Catalysed by riboflavin synthase: BIP78_1653.
8) Riboflavin => FMN. ATP + Riboflavin <=> ADP + FMN (R00549, EC 2.7.1.26). Catalysed by riboflavin kinase / FMN adenylyltransferase: BIP78_1364.
9) FMN => FAD. ATP + FMN <=> Diphosphate + FAD (R00161, EC 2.7.7.2). Catalysed by riboflavin kinase / FMN adenylyltransferase: BIP78_1364.

## Further reactions
* FMN => Riboflavin. FMN + H2O <=> Riboflavin + Orthophosphate (R00548, EC 3.1.3.102). Catalysed by FMN hydrolase / 5-amino-6-(5-phospho-D-ribitylamino)uracil phosphatase: BIP78_0102.
* Dimethylallyl diphosphate => Dimethylallyl phosphate. Dimethylallyl diphosphate + H2O <=> Dimethylallyl phosphate + Orthophosphate (R12896, EC 3.6.1.-). Catalysed by ADP-ribose diphosphatase: BIP78_1380.

## Compounds on the reference map, across all species
FAD; GTP; FMN; D-Ribulose 5-phosphate; Dimethylallyl diphosphate; Riboflavin; Ribitol; Reduced riboflavin; 5-Amino-6-(5'-phosphoribosylamino)uracil; 2,5-Diamino-6-(5-phospho-D-ribosylamino)pyrimidin-4(3H)-one; FADH2; Prenol; Lumichrome; Reduced FMN; Dimethylbenzimidazole; 6,7-Dimethyl-8-(D-ribityl)lumazine; 5-Amino-6-(5'-phospho-D-ribitylamino)uracil; 5-Amino-6-(1-D-ribitylamino)uracil; 7-Hydroxy-6-methyl-8-ribityllumazine; L-3,4-Dihydroxybutan-2-one 4-phosphate; 2-Amino-5-formylamino-6-(5-phospho-D-ribosylamino)pyrimidin-4(3H)-one; 2,5-Diamino-6-(5-phospho-D-ribitylamino)pyrimidin-4(3H)-one; Dimethylallyl phosphate; Prenylated FMNH2

The pathway described above: Riboflavin metabolism - Candidatus Bipolaricaulis sibiricus
KEGG pathway bih00740
Class: Metabolism > Metabolism of cofactors and vitamins

## Modules complete in this genome
* Riboflavin biosynthesis, plants and bacteria, GTP => riboflavin/FMN/FAD (M00125)

## Related pathways
* Pentose phosphate pathway; Purine metabolism; Porphyrin metabolism; Terpenoid backbone biosynthesis
